A KEGG organism pathway
Organism: Mammaliicoccus stepanovicii (Prokaryotes > Bacteria > Bacilli > Mammaliicoccus)
Derived from the reference map by orthology, which does not show that the pathway is active here.

[Reactions]
- UDP-N-acetyl-alpha-D-glucosamine => UDP-N-acetyl-3-(1-carboxyvinyl)-D-glucosamine. Phosphoenolpyruvate + UDP-N-acetyl-alpha-D-glucosamine <=> UDP-N-acetyl-3-(1-carboxyvinyl)-D-glucosamine + Orthophosphate (R00660, EC 2.5.1.7). Catalysed by UDP-N-acetylglucosamine 1-carboxyvinyltransferase: murA2 (SAMEA4384403_0630), murA (SAMEA4384403_0655).
- UDP-N-acetyl-3-(1-carboxyvinyl)-D-glucosamine => UDP-N-acetylmuramate. UDP-N-acetylmuramate + NAD+ <=> UDP-N-acetyl-3-(1-carboxyvinyl)-D-glucosamine + NADH + H+ (R03191, EC 1.3.1.98). Catalysed by UDP-N-acetylmuramate dehydrogenase: murB (SAMEA4384403_2079).
- UDP-N-acetylmuramate => UDP-N-acetylmuramoyl-L-alanine. ATP + UDP-N-acetylmuramate + L-Alanine <=> ADP + Orthophosphate + UDP-N-acetylmuramoyl-L-alanine (R03193, EC 6.3.2.8). Catalysed by UDP-N-acetylmuramate--alanine ligase: murC (SAMEA4384403_1002).
- UDP-N-acetylmuramoyl-L-alanine => UDP-N-acetylmuramoyl-L-alanyl-D-glutamate. ATP + UDP-N-acetylmuramoyl-L-alanine + D-Glutamate <=> ADP + Orthophosphate + UDP-N-acetylmuramoyl-L-alanyl-D-glutamate (R02783, EC 6.3.2.9). Catalysed by UDP-N-acetylmuramoylalanine--D-glutamate ligase: murD (SAMEA4384403_1648).
- UDP-N-acetylmuramoyl-L-alanyl-D-glutamate => UDP-N-acetylmuramoyl-L-alanyl-gamma-D-glutamyl-L-lysine. ATP + UDP-N-acetylmuramoyl-L-alanyl-D-glutamate + L-Lysine <=> ADP + Orthophosphate + UDP-N-acetylmuramoyl-L-alanyl-gamma-D-glutamyl-L-lysine (R02786, EC 6.3.2.7). Catalysed by UDP-N-acetylmuramoyl-L-alanyl-D-glutamate-L-lysine ligase: murE (SAMEA4384403_1838).
- UDP-N-acetylmuramoyl-L-alanyl-gamma-D-glutamyl-L-lysine + D-Alanyl-D-alanine => UDPMurNAc(oyl-L-Ala-D-gamma-Glu-L-Lys-D-Ala-D-Ala). ATP + UDP-N-acetylmuramoyl-L-alanyl-gamma-D-glutamyl-L-lysine + D-Alanyl-D-alanine <=> ADP + Orthophosphate + UDPMurNAc(oyl-L-Ala-D-gamma-Glu-L-Lys-D-Ala-D-Ala) (R04573, EC 6.3.2.10). Catalysed by UDP-N-acetylmuramoyl-tripeptide--D-alanyl-D-alanine ligase: murF (SAMEA4384403_0673).
- UDPMurNAc(oyl-L-Ala-D-gamma-Glu-L-Lys-D-Ala-D-Ala) + di-trans,poly-cis-Undecaprenyl phosphate => MurAc(oyl-L-Ala-D-gamma-Glu-L-Lys-D-Ala-D-Ala)-diphospho-undecaprenol. UDPMurNAc(oyl-L-Ala-D-gamma-Glu-L-Lys-D-Ala-D-Ala) + di-trans,poly-cis-Undecaprenyl phosphate <=> UMP + MurAc(oyl-L-Ala-D-gamma-Glu-L-Lys-D-Ala-D-Ala)-diphospho-undecaprenol (R05629, EC 2.7.8.13). Catalysed by phospho-N-acetylmuramoyl-pentapeptide-transferase: mraY (SAMEA4384403_1649).
- MurAc(oyl-L-Ala-D-gamma-Glu-L-Lys-D-Ala-D-Ala)-diphospho-undecaprenol => Undecaprenyl-diphospho-N-acetylmuramoyl-(N-acetylglucosamine)-L-alanyl-gamma-D-glutamyl-L-lysyl-D-alanyl-D-alanine. MurAc(oyl-L-Ala-D-gamma-Glu-L-Lys-D-Ala-D-Ala)-diphospho-undecaprenol + UDP-N-acetyl-alpha-D-glucosamine <=> Undecaprenyl-diphospho-N-acetylmuramoyl-(N-acetylglucosamine)-L-alanyl-gamma-D-glutamyl-L-lysyl-D-alanyl-D-alanine + UDP (R05662, EC 2.4.1.227). Catalysed by UDP-N-acetylglucosamine--N-acetylmuramyl-(pentapeptide) pyrophosphoryl-undecaprenol N-acetylglucosamine transferase: murG (SAMEA4384403_1359).
- Undecaprenyl-diphospho-N-acetylmuramoyl-(N-acetylglucosamine)-L-alanyl-gamma-D-glutamyl-L-lysyl-D-alanyl-D-alanine => Undecaprenyl-diphospho-N-acetylmuramoyl-(N-acetylglucosamine)-L-alanyl-D-isoglutaminyl-L-lysyl-D-alanyl-D-alanine. ATP + Undecaprenyl-diphospho-N-acetylmuramoyl-(N-acetylglucosamine)-L-alanyl-gamma-D-glutamyl-L-lysyl-D-alanyl-D-alanine + Ammonia <=> ADP + Orthophosphate + Undecaprenyl-diphospho-N-acetylmuramoyl-(N-acetylglucosamine)-L-alanyl-D-isoglutaminyl-L-lysyl-D-alanyl-D-alanine (R05030, EC 6.3.5.13). Catalysed by lipid II isoglutaminyl synthase (glutamine-hydrolysing): SAMEA4384403_0805; lipid II isoglutaminyl synthase (glutamine-hydrolysing): SAMEA4384403_0804.
- Undecaprenyl-diphospho-N-acetylmuramoyl-(N-acetylglucosamine)-L-alanyl-D-isoglutaminyl-L-lysyl-D-alanyl-D-alanine => Undecaprenyl-diphospho-N-acetylmuramoyl-(N-acetylglucosamine)-L-alanyl-D-isoglutaminyl-L-lysyl-(glycyl)-D-alanyl-D-alanine. Glycyl-tRNA(Gly) + Undecaprenyl-diphospho-N-acetylmuramoyl-(N-acetylglucosamine)-L-alanyl-D-isoglutaminyl-L-lysyl-D-alanyl-D-alanine <=> tRNA(Gly) + Undecaprenyl-diphospho-N-acetylmuramoyl-(N-acetylglucosamine)-L-alanyl-D-isoglutaminyl-L-lysyl-(glycyl)-D-alanyl-D-alanine (R08776, EC 2.3.2.16). Catalysed by peptidoglycan pentaglycine glycine transferase (the first glycine): femX (SAMEA4384403_0513).
- Undecaprenyl-diphospho-N-acetylmuramoyl-(N-acetylglucosamine)-L-alanyl-D-isoglutaminyl-L-lysyl-(glycyl)-D-alanyl-D-alanine => Undecaprenyl-diphospho-N-acetylmuramoyl-(N-acetylglucosamine)-L-alanyl-D-isoglutaminyl-L-lysyl-(glycyl)3-D-alanyl-D-alanine. 2 Glycyl-tRNA(Gly) + Undecaprenyl-diphospho-N-acetylmuramoyl-(N-acetylglucosamine)-L-alanyl-D-isoglutaminyl-L-lysyl-(glycyl)-D-alanyl-D-alanine <=> 2 tRNA(Gly) + Undecaprenyl-diphospho-N-acetylmuramoyl-(N-acetylglucosamine)-L-alanyl-D-isoglutaminyl-L-lysyl-(glycyl)3-D-alanyl-D-alanine (R08777, EC 2.3.2.17). Catalysed by peptidoglycan pentaglycine glycine transferase (the second and third glycine): femA_2 (SAMEA4384403_1395).
- Undecaprenyl-diphospho-N-acetylmuramoyl-(N-acetylglucosamine)-L-alanyl-D-isoglutaminyl-L-lysyl-(glycyl)3-D-alanyl-D-alanine => Undecaprenyl-diphospho-N-acetylmuramoyl-(N-acetylglucosamine)-L-alanyl-D-isoglutaminyl-L-lysyl-(glycyl)5-D-alanyl-D-alanine. 2 Glycyl-tRNA(Gly) + Undecaprenyl-diphospho-N-acetylmuramoyl-(N-acetylglucosamine)-L-alanyl-D-isoglutaminyl-L-lysyl-(glycyl)3-D-alanyl-D-alanine <=> 2 tRNA(Gly) + Undecaprenyl-diphospho-N-acetylmuramoyl-(N-acetylglucosamine)-L-alanyl-D-isoglutaminyl-L-lysyl-(glycyl)5-D-alanyl-D-alanine (R08778, EC 2.3.2.18). Catalysed by peptidoglycan pentaglycine glycine transferase (the fourth and fifth glycine): femB (SAMEA4384403_1394).
- Undecaprenyl-diphospho-N-acetylmuramoyl-(N-acetylglucosamine)-L-alanyl-gamma-D-glutamyl-L-lysyl-(L-alanyl)-D-alanyl-D-alanine => Undecaprenyl-diphospho-N-acetylmuramoyl-(N-acetylglucosamine)-L-alanyl-gamma-D-glutamyl-L-lysyl-(L-alanyl-L-alanyl)-D-alanyl-D-alanine. L-Alanyl-tRNA + Undecaprenyl-diphospho-N-acetylmuramoyl-(N-acetylglucosamine)-L-alanyl-gamma-D-glutamyl-L-lysyl-(L-alanyl)-D-alanyl-D-alanine <=> tRNA(Ala) + Undecaprenyl-diphospho-N-acetylmuramoyl-(N-acetylglucosamine)-L-alanyl-gamma-D-glutamyl-L-lysyl-(L-alanyl-L-alanyl)-D-alanyl-D-alanine (R08780, EC 2.3.2.-). Catalysed by alanine adding enzyme: femA_1 (SAMEA4384403_0183).
- UDP-N-acetylmuramoyl-L-alanyl-gamma-D-glutamyl-meso-2,6-diaminopimelate + D-Alanyl-D-alanine => UDP-N-acetylmuramoyl-L-alanyl-D-glutamyl-6-carboxy-L-lysyl-D-alanyl-D-alanine. ATP + UDP-N-acetylmuramoyl-L-alanyl-gamma-D-glutamyl-meso-2,6-diaminopimelate + D-Alanyl-D-alanine <=> ADP + Orthophosphate + UDP-N-acetylmuramoyl-L-alanyl-D-glutamyl-6-carboxy-L-lysyl-D-alanyl-D-alanine (R04617, EC 6.3.2.10). Catalysed by UDP-N-acetylmuramoyl-tripeptide--D-alanyl-D-alanine ligase: murF.
- UDP-N-acetylmuramoyl-L-alanyl-D-glutamyl-6-carboxy-L-lysyl-D-alanyl-D-alanine + di-trans,poly-cis-Undecaprenyl phosphate => Undecaprenyl-diphospho-N-acetylmuramoyl-L-alanyl-D-glutamyl-meso-2,6-diaminopimeloyl-D-alanyl-D-alanine. UDP-N-acetylmuramoyl-L-alanyl-D-glutamyl-6-carboxy-L-lysyl-D-alanyl-D-alanine + di-trans,poly-cis-Undecaprenyl phosphate <=> UMP + Undecaprenyl-diphospho-N-acetylmuramoyl-L-alanyl-D-glutamyl-meso-2,6-diaminopimeloyl-D-alanyl-D-alanine (R05630, EC 2.7.8.13). Catalysed by phospho-N-acetylmuramoyl-pentapeptide-transferase: mraY.
- Undecaprenyl-diphospho-N-acetylmuramoyl-L-alanyl-D-glutamyl-meso-2,6-diaminopimeloyl-D-alanyl-D-alanine => Undecaprenyl-diphospho-N-acetylmuramoyl-(N-acetylglucosamine)-L-alanyl-D-glutamyl-meso-2,6-diaminopimeloyl-D-alanyl-D-alanine. Undecaprenyl-diphospho-N-acetylmuramoyl-L-alanyl-D-glutamyl-meso-2,6-diaminopimeloyl-D-alanyl-D-alanine + UDP-N-acetyl-alpha-D-glucosamine <=> Undecaprenyl-diphospho-N-acetylmuramoyl-(N-acetylglucosamine)-L-alanyl-D-glutamyl-meso-2,6-diaminopimeloyl-D-alanyl-D-alanine + UDP (R05032, EC 2.4.1.227). Catalysed by UDP-N-acetylglucosamine--N-acetylmuramyl-(pentapeptide) pyrophosphoryl-undecaprenol N-acetylglucosamine transferase: murG.
- UDP-N-acetyl-3-(1-carboxyvinyl)-D-glucosamine => UDP-N-acetylmuramate. UDP-N-acetylmuramate + NADP+ <=> UDP-N-acetyl-3-(1-carboxyvinyl)-D-glucosamine + NADPH + H+ (R03192, EC 1.3.1.98). Catalysed by UDP-N-acetylmuramate dehydrogenase: murB.
- D-Alanine <=> D-Alanyl-D-alanine. ATP + 2 D-Alanine <=> ADP + Orthophosphate + D-Alanyl-D-alanine (R01150, EC 6.3.2.4). Catalysed by D-alanine-D-alanine ligase: ddl (SAMEA4384403_0672).
- di-trans,poly-cis-Undecaprenol => di-trans,poly-cis-Undecaprenyl phosphate. ATP + di-trans,poly-cis-Undecaprenol <=> ADP + di-trans,poly-cis-Undecaprenyl phosphate (R05626, EC 2.7.1.66). Catalysed by undecaprenol kinase: dgkA (SAMEA4384403_1192).
- trans,trans-Farnesyl diphosphate => di-trans,poly-cis-Undecaprenyl diphosphate. trans,trans-Farnesyl diphosphate + 8 Isopentenyl diphosphate <=> di-trans,poly-cis-Undecaprenyl diphosphate + 8 Diphosphate (R06447, EC 2.5.1.31). Catalysed by undecaprenyl diphosphate synthase: uppS (SAMEA4384403_1551).
- di-trans,poly-cis-Undecaprenyl diphosphate => di-trans,poly-cis-Undecaprenyl phosphate. di-trans,poly-cis-Undecaprenyl diphosphate + H2O <=> di-trans,poly-cis-Undecaprenyl phosphate + Orthophosphate (R05627, EC 3.6.1.27). Catalysed by undecaprenyl-diphosphatase: uppP_2 (SAMEA4384403_2125), uppP_1 (SAMEA4384403_0420); undecaprenyl-diphosphatase: SAMEA4384403_1360.

[Other genes on the map]
- ponA_2 (SAMEA4384403_1329): penicillin-binding protein 2 [K05366; EC 2.4.99.28, 3.4.16.4]
- dacA (SAMEA4384403_0322): penicillin binding protein 4 [K07258; EC 3.4.16.4]
- SAMEA4384403_0786: D-alanyl-D-alanine carboxypeptidase [K07260; EC 3.4.17.14]
- mgt (SAMEA4384403_0824): putative transglycosylase [K04478; EC 2.4.99.28]
- pbpA (SAMEA4384403_1650): penicillin-binding protein 1 [K12552; EC 3.4.-.-]
- pbp3 (SAMEA4384403_1214): penicillin-binding protein 3 [K12553; EC 3.4.-.-]
- ponA_1 (SAMEA4384403_1012): monofunctional glycosyltransferase [K03693]

Name of this pathway: Peptidoglycan biosynthesis - Mammaliicoccus stepanovicii
KEGG pathway sste00550
Class: Metabolism > Glycan biosynthesis and metabolism
